Methylamine degradation in Paenibacillus pinisoli

Class: One-carbon metabolism. Proteins placed by automatic annotation (unreviewed entries).

Other members. Genes: D3P09_24470 (A0A3A6PB91)
